L-valine biosynthesis in Parvularcula marina

Class: Amino-acid biosynthesis. Proteins placed by automatic annotation (unreviewed entries).

Sub-pathway: L-valine from pyruvate
Step 1 of 4: acetolactate synthase (EC 2.2.1.6). Genes: DX908_12685 (A0A371RKS3)
  2 pyruvate + H(+) = (2S)-2-acetolactate + CO2 [RHEA:25249]
Step 2 of 4: ketol-acid reductoisomerase (NADP(+)) (EC 1.1.1.86); ketol-acid reductoisomerase [NAD(P)(+)] (EC 1.1.1.383). Genes: ilvC (DX908_12680, A0A371RKQ1)
  (2R)-2,3-dihydroxy-3-methylbutanoate + NADP(+) = (2S)-2-acetolactate + NADPH + H(+) [RHEA:22068]
  (2R,3R)-2,3-dihydroxy-3-methylpentanoate + NADP(+) = (S)-2-ethyl-2-hydroxy-3-oxobutanoate + NADPH + H(+) [RHEA:13493]
Step 3 of 4: dihydroxy-acid dehydratase (EC 4.2.1.9). Genes: ilvD (DX908_12675, A0A371RKQ5)
  (2R)-2,3-dihydroxy-3-methylbutanoate = 3-methyl-2-oxobutanoate + H2O [RHEA:24809]
  (2R,3R)-2,3-dihydroxy-3-methylpentanoate = (S)-3-methyl-2-oxopentanoate + H2O [RHEA:27694]
Step 4 of 4: branched-chain-amino-acid transaminase (EC 2.6.1.42). Genes: ilvE (DX908_03135, A0A371RFY0)
  L-isoleucine + 2-oxoglutarate = (S)-3-methyl-2-oxopentanoate + L-glutamate [RHEA:24801]
  L-leucine + 2-oxoglutarate = 4-methyl-2-oxopentanoate + L-glutamate [RHEA:18321]
  L-valine + 2-oxoglutarate = 3-methyl-2-oxobutanoate + L-glutamate [RHEA:24813]
